Organism: Sphingobacterium allocomposti. Proteins placed by automatic annotation (unreviewed entries).

Member: apolipoprotein N-acyltransferase (EC 2.3.1.269). Genes: lnt (BC792_10725, A0A5S5DM58)
  N-terminal S-1,2-diacyl-sn-glyceryl-L-cysteinyl-[lipoprotein] + a glycerophospholipid = N-acyl-S-1,2-diacyl-sn-glyceryl-L-cysteinyl-[lipoprotein] + a 2-acyl-sn-glycero-3-phospholipid + H(+) [RHEA:48228]

Pathway: lipoprotein biosynthesis (N-acyl transfer) (protein modification) in Sphingobacterium allocomposti.
